Heme O biosynthesis in Amycolatopsis arida

Class: Porphyrin-containing compound metabolism. Proteins placed by automatic annotation (unreviewed entries).

Sub-pathway: heme O from protoheme
Step 1 of 1: heme o synthase (EC 2.5.1.141). Genes: ctaB (SAMN05421810_108127, A0A1I5Z1F9)
  heme b + (2E,6E)-farnesyl diphosphate + H2O = Fe(II)-heme o + diphosphate [RHEA:28070]
